# Cobalamin transport and metabolism - Nitrospira defluvii
KEGG pathway nde04980
Organism: Nitrospira defluvii (Prokaryotes > Bacteria > Nitrospirota > Nitrospira)
Projected from a reference pathway through KEGG orthologs, so not all of it need apply to this organism.
Class: Organismal Systems > Digestive system

Interactions and regulation (reference wiring, genes placed by orthology)
* cobO activates Cob(II)alamin by binding.
* Cobamide coenzyme binds argK.

Genes
* cobO (NIDE2666): Cob(I)yrinic acid a,c-diamide adenosyltransferase [K00798; EC 2.5.1.17]
* argK (NIDE3124): LAO/AO transport system ATPase (fragment) [K07588; EC 3.6.5.-]
* metH (NIDE1868): Methionine synthase [K00548; EC 2.1.1.13]
